A KEGG organism pathway
Organism: Gynuella sunshinyii (Prokaryotes > Bacteria > other Gammaproteobacteria > Gynuella)
Projected from a reference pathway through KEGG orthologs, so not all of it need apply to this organism.

[Interactions and regulation (reference wiring, genes placed by orthology)]
- YC6258_03123 [cheA]/YC6258_04296 [cheA]/YC6258_05081 [cheA] activates YC6258_00341 [cheY] group (YC6258_00341 [cheY], YC6258_03121 [cheY], YC6258_04297 [cheY], YC6258_05079 [cheY]), YC6258_03124 [cheB]/YC6258_04291 [cheB]/YC6258_05086 [cheB] and YC6258_03310 [cheV]/YC6258_04764 [cheV] by phosphorylation.
- YC6258_03124 [cheB]/YC6258_04291 [cheB]/YC6258_05086 [cheB] activates and inhibits YC6258_00283 [mcp] group (YC6258_00283 [mcp], YC6258_00317 [mcp], YC6258_00325 [mcp], YC6258_00529 [mcp], YC6258_00703 [mcp], YC6258_00719 [mcp], YC6258_01197 [mcp], YC6258_01231 [mcp], YC6258_01349 [mcp], YC6258_01461 [mcp], YC6258_01595 [mcp], YC6258_01624 [mcp], YC6258_01647 [mcp], YC6258_01654 [mcp], YC6258_01671 [mcp], YC6258_01687 [mcp], YC6258_01906 [mcp], YC6258_02314 [mcp], YC6258_02895 [mcp], YC6258_02958 [mcp], YC6258_03662 [mcp], YC6258_04022 [mcp], YC6258_04166 [mcp], YC6258_04294 [mcp], YC6258_04559 [mcp], YC6258_04775 [mcp], YC6258_05058 [mcp], YC6258_05078 [mcp], YC6258_05082 [mcp], YC6258_05137 [mcp], YC6258_05344 [mcp], YC6258_05780 [mcp], YC6258_05883 [mcp], YC6258_05885 [mcp]) and YC6258_01377 [aer] by demethylation.
- YC6258_01377 [aer] activates the complex of YC6258_03129 [cheW] group (YC6258_03129 [cheW], YC6258_03130 [cheW], YC6258_04295 [cheW], YC6258_05083 [cheW]) + YC6258_03123 [cheA]/YC6258_04296 [cheA]/YC6258_05081 [cheA].
- YC6258_00283 [mcp] group activates the complex of YC6258_03129 [cheW] group + YC6258_03123 [cheA]/YC6258_04296 [cheA]/YC6258_05081 [cheA].
- YC6258_00341 [cheY] group acts indirectly on the complex of YC6258_00657 [fliN]/YC6258_04282 [fliN] + YC6258_04283 [fliM] + YC6258_04303 [fliG].
- The complex of YC6258_00657 [fliN]/YC6258_04282 [fliN] + YC6258_04283 [fliM] + YC6258_04303 [fliG] acts indirectly on the complex of YC6258_03125 [motA]/YC6258_04787 [motA] + YC6258_03126 [motB]/YC6258_04788 [motB].
- YC6258_04292 [cheD]/YC6258_05085 [cheD] activates YC6258_00283 [mcp] group and YC6258_01377 [aer].
- YC6258_04293 [cheR]/YC6258_04763 [cheR]/YC6258_05084 [cheR] activates and inhibits YC6258_00283 [mcp] group and YC6258_01377 [aer] by methylation.
- YC6258_03122 [cheZ] inhibits YC6258_00341 [cheY] group by dephosphorylation.
- YC6258_03904 [cheX] inhibits YC6258_00341 [cheY] group by dephosphorylation.
- YC6258_00657 [fliN]/YC6258_04282 [fliN] inhibits YC6258_00341 [cheY] group by dephosphorylation.
- D-Ribose activates YC6258_03029 [rbsB].
- Dipeptide activates YC6258_01483 [dppA].

[Genes]
- YC6258_00283: methyl-accepting chemotaxis protein [K03406]
- YC6258_00317: methyl-accepting chemotaxis protein [K03406]
- YC6258_00325: methyl-accepting chemotaxis protein [K03406]
- YC6258_00529: methyl-accepting chemotaxis protein [K03406]
- YC6258_00703: methyl-accepting chemotaxis protein [K03406]
- YC6258_00719: methyl-accepting chemotaxis protein [K03406]
- YC6258_01197: methyl-accepting chemotaxis protein [K03406]
- YC6258_01231: methyl-accepting chemotaxis protein [K03406]
- YC6258_01349: methyl-accepting chemotaxis protein [K03406]
- YC6258_01461: methyl-accepting chemotaxis protein [K03406]
- YC6258_01595: methyl-accepting chemotaxis protein [K03406]
- YC6258_01624: methyl-accepting chemotaxis protein [K03406]
- YC6258_01647: methyl-accepting chemotaxis protein [K03406]
- YC6258_01654: methyl-accepting chemotaxis protein [K03406]
- YC6258_01671: methyl-accepting chemotaxis protein [K03406]
- YC6258_01687: signal transduction histidine kinase involved in nitrogen fixation and metabolism regulation [K03406]
- YC6258_01906: methyl-accepting chemotaxis protein [K03406]
- YC6258_02314: methyl-accepting chemotaxis protein [K03406]
- YC6258_02895: methyl-accepting chemotaxis protein [K03406]
- YC6258_02958: methyl-accepting chemotaxis protein [K03406]
- YC6258_03662: methyl-accepting chemotaxis protein [K03406]
- YC6258_04022: methyl-accepting chemotaxis protein [K03406]
- YC6258_04166: methyl-accepting chemotaxis protein [K03406]
- YC6258_04294: methyl-accepting chemotaxis protein [K03406]
- YC6258_04559: methyl-accepting chemotaxis protein [K03406]
- YC6258_04775: methyl-accepting chemotaxis protein [K03406]
- YC6258_05058: methyl-accepting chemotaxis protein [K03406]
- YC6258_05078: methyl-accepting chemotaxis protein [K03406]
- YC6258_05082: methyl-accepting chemotaxis protein [K03406]
- YC6258_05137: methyl-accepting chemotaxis protein [K03406]
- YC6258_05344: methyl-accepting chemotaxis protein [K03406]
- YC6258_05780: methyl-accepting chemotaxis protein [K03406]
- YC6258_05883: methyl-accepting chemotaxis protein [K03406]
- YC6258_05885: methyl-accepting chemotaxis protein [K03406]
- YC6258_01377: methyl-accepting chemotaxis protein [K03776]
- YC6258_03029: ABC-type sugar transport system, periplasmic component [K10439]
- YC6258_01483: ABC-type dipeptide transport system, periplasmic component [K12368]
- YC6258_03123: chemotaxis protein histidine kinase and related kinase [K03407; EC 2.7.13.3]
- YC6258_04296: chemotaxis protein histidine kinase and related kinase [K03407; EC 2.7.13.3]
- YC6258_05081: chemotaxis protein histidine kinase and related kinase [K03407; EC 2.7.13.3]
- YC6258_03129: hypothetical protein [K03408]
- YC6258_03130: chemotaxis signal transduction protein [K03408]
- YC6258_04295: chemotaxis signal transduction protein [K03408]
- YC6258_05083: chemotaxis signal transduction protein [K03408]
- YC6258_00341: response regulator containing a CheY-like receiver domain and an HD-GYP domain [K03413]
- YC6258_03121: response regulator containing CheY-like receiver, AAA-type ATPase, and DNA-binding domain [K03413]
- YC6258_04297: response regulator consisting of a CheY-like receiver domain and a winged-helix DNA-binding domain [K03413]
- YC6258_05079: response regulator containing CheY-like receiver, AAA-type ATPase, and DNA-binding domain [K03413]
- YC6258_03122: chemotaxis protein [K03414]
- YC6258_03904: putative inhibitor of MCP methylation,CheC-like protein [K03409]
- YC6258_03124: chemotaxis response regulator containing a CheY-like receiver domain and a methylesterase domain [K03412; EC 3.1.1.61, 3.5.1.44]
- YC6258_04291: chemotaxis response regulator containing a CheY-like receiver domain and a methylesterase domain [K03412; EC 3.1.1.61, 3.5.1.44]
- YC6258_05086: chemotaxis response regulator containing a CheY-like receiver domain and a methylesterase domain [K03412; EC 3.1.1.61, 3.5.1.44]
- YC6258_03310: chemotaxis signal transduction protein [K03415]
- YC6258_04764: chemotaxis signal transduction protein [K03415]
- YC6258_04292: chemotaxis protein [K03411; EC 3.5.1.44]
- YC6258_05085: chemotaxis protein [K03411; EC 3.5.1.44]
- YC6258_04293: methylase of chemotaxis methyl-accepting protein [K00575; EC 2.1.1.80]
- YC6258_04763: methylase of chemotaxis methyl-accepting protein [K00575; EC 2.1.1.80]
- YC6258_05084: methylase of chemotaxis methyl-accepting protein [K00575; EC 2.1.1.80]
- YC6258_04303: flagellar motor switch protein [K02410]
- YC6258_04283: flagellar motor switch protein [K02416]
- YC6258_00657: flagellar motor switch/type III secretory pathway protein [K02417]
- YC6258_04282: flagellar motor switch/type III secretory pathway protein [K02417]
- YC6258_03125: flagellar motor component [K02556]
- YC6258_04787: flagellar motor component [K02556]
- YC6258_03126: flagellar motor protein [K02557]
- YC6258_04788: flagellar motor protein [K02557]

The pathway described above: Bacterial chemotaxis - Gynuella sunshinyii
KEGG pathway gsn02030
Class: Cellular Processes > Cell motility

Chemotaxis is the process by which cells sense chemical gradients in their environment and then move towards more favorable conditions. In chemotaxis, events at the receptors control autophosphorylation of the CheA histidine kinase, and the phosphohistidine is the substrate for the response regulator CheY, which catalyzes the transfer of the phosphoryl group to a conserved aspartate. The resulting CheY-P can interact with the switch mechanism in the motor. This interaction causes a change in behavior, such as in direction or speed of rotation of flagella.
